A KEGG organism pathway
Organism: Ictalurus punctatus (channel catfish) (Eukaryotes > Animals > Fishes > Siluriformes)
Projected from a reference pathway through KEGG orthologs, so not all of it need apply to this organism.

## Interactions and regulation (reference wiring, genes placed by orthology)
  bmp2b group (bmp2b, bmp16, bmp2a, admp, bmp4, 128634538 [BMP2]) activates bmpr1aa group (bmpr1aa, bmpr1ab, bmpr1bb, acvr1l, acvrl1, 108266766 [ACVR1]).
  bmpr1aa group activates smad1/smad5/smad9 by phosphorylation.
  bmpr1aa group binds bmpr2b group (bmpr2b, bmpr2a, acvr2aa, 108272703 [ACVR2A]) and the complex of hjv + neo1a/neo1b.
  The complex of smad4b group (smad4b, smad10b, smad10a, smad4a) + smad1/smad5/smad9 induces expression of hamp.
  The complex of Fe3+ + 100335020 [TF]/108280310 [TF] activates tfr1b/108280488 [TFRC]/108280489 [TFRC].
  tfr1b/108280488 [TFRC]/108280489 [TFRC] activates tfr2.
  tfr2 binds hjv.
  Fe3+ binds 100335020 [TF]/108280310 [TF].
  neo1a/neo1b binds hjv.
  rgmd/rgmb binds bmpr1aa group.
  smad1/smad5/smad9 activates smad4b group.
  grem2b group (grem2b, grem1a, grem1b, grem2a) inhibits bmp16 group (bmp2b, bmp16, bmp2a, admp, bmp4, bmp5, bmp7a, bmp8a, gdf5, gdf6a, gdf6b, gdf7, amh, 128634538 [BMP2]).
  bmp16 group activates bmpr2b/bmpr2a.
  nbl1 inhibits bmp16 group.
  chrd inhibits bmp16 group.
  nog2/nog1/nog3 inhibits bmp16 group.
  bambia/bambib inhibits bmpr1aa group.
  The complex of smad4b group + smad1/smad5/smad9 induces expression of id1 group (id1, id2b, id2a, id3, id4, 100528658 [ID1]).
  mapk1/mapk3 inhibits smad1/smad5/smad9 and smad2/smad3a/smad3b.
  smad2/smad3a/smad3b activates smad4b group.
  tmem53/si:dkey-5i3.5 inhibits smad1/smad5/smad9.
  lemd3 inhibits smad1/smad5/smad9 and smad2/smad3a/smad3b.
  thbs1b/108270370 [THBS1] inhibits 108269599 [LTBP1].
  108269599 [LTBP1] inhibits tgfb1b group (tgfb1b, tgfb1a, tgfb5, tgfb2, tgfb3).
  tgfb1b group activates tgfbr2l/tgfbr2b/tgfbr2a.
  tgfbr2l/tgfbr2b/tgfbr2a activates rhocb group (rhocb, rhoaa, rhoab, rhoca, rhoac, 108254710 [RHOA]) and ppp2r1ba group (ppp2r1ba, ppp2r1bb, ppp2cb, ppp2caa).
  ppp2r1ba group activates rps6kb1b/108260512 [RPS6KB] by dephosphorylation.
  rhocb group activates rock1.
  dcn inhibits tgfb1b group.
  ifng1 indirectly activates smad6a/smad6b/smad7.
  smad6a/smad6b/smad7 inhibits smad2/smad3a/smad3b and smad1/smad5/smad9.
  smad6a/smad6b/smad7 binds smurf2/smurf1/108273115 [SMURF].
  smurf2/smurf1/108273115 [SMURF] inhibits the complex of tgfbr2l/tgfbr2b/tgfbr2a + tgfbr1b.
  tnfa indirectly activates smad6a/smad6b/smad7.
  bambia/bambib inhibits tgfbr1b.
  tgfbr1b activates smad2/smad3a/smad3b by phosphorylation.
  zfyve9b/zfyve16/zfyve9a dissociates from smad2/smad3a/smad3b.
  The complex of smad4b group + smad2/smad3a/smad3b activates the complex of tfdp1b/tfdp1a + e2f5/e2f4 + rbl1.
  The complex of tfdp1b/tfdp1a + e2f5/e2f4 + rbl1 represses expression of myca/mycb.
  myca/mycb inhibits cdkn2.
  The complex of skp1 + cul1b/cul1a + rbx1/108279000 [RBX1]/108279790 [RBX1] inhibits smad2/smad3a/smad3b.
  skib/skia binds the complex of ncor1 + skilb/skila + hdac1 + sin3ab/sin3aa.
  The complex of skib/skia + ncor1 + skilb/skila + hdac1 + sin3ab/sin3aa inhibits smad4b group.
  fmodb/fmoda inhibits tgfb1b group.
  emp3a/emp3b binds tgfbr2l/tgfbr2b/tgfbr2a.
  lrrc32/nrros activates tgfb1b group by binding.
  tgif1/108271527 [TGIF2] inhibits smad2/smad3a/smad3b.
  The complex of sp1 + crebbpa group (crebbpa, ep300b, ep300a, crebbpb) induces expression of cdkn2.
  fsta/fstb inhibits inhbaa/inhbab.
  inhbaa/inhbab activates acvr2aa group (acvr2aa, acvr2ba, 108272703 [ACVR2A], 108280686 [ACVR2B]).
  inhbaa/inhbab inhibits tgfb1b group and spaw/ndr2/ndr1.
  spaw/ndr2/ndr1 activates acvr2aa group.
  lft1/lft2 inhibits tgfb1b group and spaw/ndr2/ndr1.
  bambia/bambib inhibits acvr1l group (acvr1l, acvrl1, acvr1bb, acvr1ba, 108266766 [ACVR1]).
  acvr1l group activates smad2/smad3a/smad3b by phosphorylation.
  acvr1bb/acvr1ba/108266932 [ACVR1C] activates smad2/smad3a/smad3b by phosphorylation.
  The complex of smad4b group + smad2/smad3a/smad3b induces expression of pitx2.

## Genes
  skp1 (100528639): S-phase kinase-associated protein 1 [K03094]
  tnfa (100304592): tumor necrosis factor a (TNF superfamily, member 2) [K03156]
  cul1b (108256454): cullin-1b [K03347]
  cul1a (108280768): cullin-1a [K03347]
  ppp2r1ba (108260120): protein phosphatase 2, regulatory subunit A, beta a [K03456]
  ppp2r1bb (108277698): serine/threonine-protein phosphatase 2A 65 kDa regulatory subunit A beta isoform [K03456]
  rbx1 (100528272): E3 ubiquitin-protein ligase RBX1 [K03868; EC 2.3.2.32]
  108279000: E3 ubiquitin-protein ligase RBX1 [K03868; EC 2.3.2.32]
  108279790: RING-box protein 1-like [K03868; EC 2.3.2.32]
  mapk1 (108255782): mitogen-activated protein kinase 1 [K04371; EC 2.7.11.24]
  mapk3 (108256206): mitogen-activated protein kinase 3 [K04371; EC 2.7.11.24]
  myca (100304504): Myc proto-oncogene protein [K04377]
  mycb (108268289): Myc proto-oncogene protein [K04377]
  ppp2cb (100528132): serine/threonine-protein phosphatase 2A catalytic subunit beta isoform [K04382; EC 3.1.3.16]
  ppp2caa (108274658): protein phosphatase 2 catalytic subunit alpha a [K04382; EC 3.1.3.16]
  tgfbr2l (108266333): TGF-beta receptor type-2 [K04388; EC 2.7.11.30]
  tgfbr2b (108270231): TGF-beta receptor type-2 isoform X1 [K04388; EC 2.7.11.30]
  tgfbr2a (108274807): TGF-beta receptor type-2 isoform X1 [K04388; EC 2.7.11.30]
  crebbpa (108259383): CREB-binding protein isoform X1 [K04498; EC 2.3.1.48]
  ep300b (108272975): histone acetyltransferase p300 isoform X1 [K04498; EC 2.3.1.48]
  ep300a (108273944): histone acetyltransferase p300 isoform X1 [K04498; EC 2.3.1.48]
  crebbpb (108279275): CREB binding protein b isoform X1 [K04498; EC 2.3.1.48]
  smad2 (108277249): mothers against decapentaplegic homolog 2 [K04500]
  smad4b (108255640): mothers against decapentaplegic homolog 4 [K04501]
  smad10b (108267606): mothers against decapentaplegic homolog 4 [K04501]
  smad10a (108273360): mothers against decapentaplegic homolog 4 [K04501]
  smad4a (108277009): mothers against decapentaplegic homolog 4 [K04501]
  rhocb (100528424): rho-related GTP-binding protein RhoA-D [K04513]
  108254710: transforming protein RhoA [K04513]
  rhoaa (108265463): rho-related GTP-binding protein RhoA-A [K04513]
  rhoab (108265880): rho-related GTP-binding protein RhoA-B [K04513]
  rhoca (108271788): ras homolog family member Ca [K04513]
  rhoac (108275781): rho-related GTP-binding protein RhoA-C isoform X1 [K04513]
  rock1 (108267074): rho-associated protein kinase 1 isoform X1 [K04514; EC 2.7.11.39]
  ncor1 (108259869): nuclear receptor corepressor 1 isoform X3 [K04650]
  chrd (108278290): chordin [K04657]
  nog2 (108257885): noggin [K04658]
  nog1 (108273018): noggin [K04658]
  nog3 (108273449): noggin [K04658]
  dcn (108279747): decorin [K04660]
  fsta (108256050): follistatin-A isoform X1 [K04661]
  fstb (108276855): follistatin b [K04661]
  bmp4 (108270422): bone morphogenetic protein 4 [K04662]
  bmp5 (108263702): bone morphogenetic protein 5 [K04663]
  gdf5 (108271685): growth differentiation factor 5 [K04664]
  amh (108270783): anti-mullerian hormone [K04665]
  spaw (108255530): nodal [K04666]
  ndr2 (108273845): nodal [K04666]
  ndr1 (108279289): nodal [K04666]
  inhbaa (108266640): inhibin beta A chain [K04667]
  inhbab (108280196): inhibin beta A chain [K04667]
  lft1 (108257744): left-right determination factor [K04668]
  lft2 (108269656): left-right determination factor [K04668]
  acvr2aa (108266626): activin receptor type-2A isoform X1 [K04670; EC 2.7.11.30]
  108272703: activin receptor type-2A isoform X1 [K04670; EC 2.7.11.30]
  bmpr2b (108266402): bone morphogenetic protein receptor type-2 isoform X1 [K04671; EC 2.7.11.30]
  bmpr2a (108272897): bone morphogenetic protein receptor type-2a isoform X1 [K04671; EC 2.7.11.30]
  bmpr1aa (108263110): bone morphogenetic protein receptor, type IAa [K04673; EC 2.7.11.30]
  bmpr1ab (108274296): bone morphogenetic protein receptor, type IAb [K04673; EC 2.7.11.30]
  tgfbr1b (108271704): TGF-beta receptor type-1b [K04674; EC 2.7.11.30]
  108266766: activin receptor type-1 [K04675; EC 2.7.11.30]
  acvr1l (108267867): activin receptor type-1 [K04675; EC 2.7.11.30]
  acvrl1 (108275854): serine/threonine-protein kinase receptor R3 [K04675; EC 2.7.11.30]
  smad1 (108263743): mothers against decapentaplegic homolog 1 [K04676]
  smad6a (108259646): mothers against decapentaplegic homolog 6 [K04677]
  smad6b (108264565): mothers against decapentaplegic homolog 6 [K04677]
  smurf2 (108254810): E3 ubiquitin-protein ligase SMURF2 [K04678; EC 2.3.2.26]
  smurf1 (108257367): E3 ubiquitin-protein ligase SMURF1 isoform X1 [K04678; EC 2.3.2.26]
  108273115: E3 ubiquitin-protein ligase SMURF2 [K04678; EC 2.3.2.26]
  zfyve9b (108270756): MAD, mothers against decapentaplegic interacting protein [K04679]
  zfyve16 (108276975): MAD, mothers against decapentaplegic interacting protein [K04679]
  zfyve9a (108280307): MAD, mothers against decapentaplegic interacting protein [K04679]
  100528658: DNA-binding protein inhibitor ID1 [K04680]
  id1 (108255275): DNA-binding protein inhibitor ID1 [K04680]
  rbl1 (108272598): retinoblastoma-like protein 1 [K04681]
  e2f5 (108268108): transcription factor E2F4/5 [K04682]
  e2f4 (108268914): transcription factor E2F4/5 [K04682]
  tfdp1b (108259062): transcription factor Dp-1b isoform X1 [K04683]
  tfdp1a (108266453): transcription factor Dp-1a [K04683]
  sp1 (108254785): transcription factor Sp1 [K04684]
  cdkn2 (108263810): cyclin-dependent kinase inhibitor 2B [K04685]
  pitx2 (108268404): paired-like homeodomain transcription factor 2 [K04686]
  ifng1 (100305073): interferon gamma 1 isoform 1 precursor [K04687]
  108260512: ribosomal protein S6 kinase beta-2 [K04688; EC 2.7.11.1]
  rps6kb1b (108278249): ribosomal protein S6 kinase beta-1 [K04688; EC 2.7.11.1]
  hdac1 (108272688): histone deacetylase 1 isoform X1 [K06067; EC 3.5.1.98]
  tfr1b (108256648): transferrin receptor 1b [K06503]
  108280488: transferrin receptor protein 1 [K06503]
  108280489: transferrin receptor protein 1 [K06503]
  neo1a (108271025): neogenin [K06766]
  neo1b (108275206): neogenin [K06766]
  fbn1 (124626746): fibrillin-1 [K06825]
  rgmb (108256003): RGM domain family member B [K06847]
  fmodb (108265259): fibromodulin [K08121]
  fmoda (108281029): fibromodulin [K08121]
  bambia (108274338): BMP and activin membrane-bound inhibitor [K10162]
  bambib (108280666): BMP and activin membrane-bound inhibitor [K10162]
  sin3ab (108259192): paired amphipathic helix protein Sin3a isoform X1 [K11644]
  sin3aa (108275234): SIN3 transcription regulator family member Aa [K11644]
  tgfb1b (108279384): transforming growth factor beta-1 proprotein [K13375]
  tgfb1a (108280750): transforming growth factor, beta 1a [K13375]
  tgfb5 (108268908): transforming growth factor beta-2 proprotein [K13376]
  tgfb2 (108269996): transforming growth factor beta-2 proprotein [K13376]
  tgfb3 (108270130): transforming growth factor beta-3 [K13377]
  acvr1bb (108271957): activin receptor type-1B [K13567; EC 2.7.11.30]
  acvr1ba (108275853): activin A receptor type 1Ba isoform X1 [K13567; EC 2.7.11.30]
  108266932: activin receptor type-1C isoform X2 [K13568; EC 2.7.11.30]
  bmpr1bb (108277027): bone morphogenetic protein receptor, type IBb isoform X1 [K13578; EC 2.7.11.30]
  acvr2ba (108271385): activin receptor type-2B isoform X1 [K13596; EC 2.7.11.30]
  108280686: activin receptor type-2B isoform X1 [K13596; EC 2.7.11.30]
  100335020: transferrin precursor [K14736]
  108280310: serotransferrin-2 isoform X1 [K14736]
  bmp7a (108254982): bone morphogenetic protein 7a [K16621]
  bmp8a (108257167): bone morphogenetic protein 8 [K16622]
  smad5 (108269226): mothers against decapentaplegic homolog 5 [K16790]
  smad9 (108276689): mothers against decapentaplegic homolog 9 [K16791]
  thbs1b (108257932): thrombospondin-1 isoform X1 [K16857]
  108270370: thrombospondin-1 [K16857]
  id2b (108257525): DNA-binding protein inhibitor ID2 [K17693]
  id2a (108269815): DNA-binding protein inhibitor ID2 [K17693]
  id3 (108270355): DNA-binding protein inhibitor ID3 [K17694]
  id4 (108273110): DNA-binding protein inhibitor ID4 [K17695]
  skilb (108256440): Ski-like protein [K18499]
  skila (108267442): Ski-like protein [K18499]
  tgif1 (100528177): homeobox protein TGIF1 [K19383]
  lemd3 (108279768): inner nuclear membrane protein Man1 [K19410]
  108271527: homeobox protein TGIF2 [K19553]
  nbl1 (108281093): neuroblastoma suppressor of tumorigenicity 1 [K19558]
  108269599: latent transforming growth factor beta binding protein 1 [K19559]
  smad7 (108279102): mothers against decapentaplegic homolog 7 [K19631]
  gdf6a (108256196): growth differentiation factor 6 [K20012]
  gdf6b (108256853): growth differentiation factor 6 [K20012]
  gdf7 (108270114): growth differentiation factor 7 [K20013]
  bmp2b (108258023): bone morphogenetic protein 2b [K21283]
  bmp16 (108264167): bone morphogenetic protein 16 [K21283]
  bmp2a (108270435): bone morphogenetic protein 2 [K21283]
  admp (108280256): anti-dorsalizing morphogenic protein [K21283]
  128634538: bone morphogenetic protein 2-like [K21283]
  rgmd (108271392): repulsive guidance molecule A [K23096]
  hjv (108269319): hemojuvelin [K23100]
  hamp (100304640): hepcidin [K23106]
  grem2b (100528649): gremlin [K23318]
  grem1a (108258087): gremlin [K23318]
  grem1b (108269477): gremlin [K23318]
  grem2a (108270415): gremlin [K23318]
  adamtsl7 (124627045): thrombospondin type-1 domain-containing protein 4 [K23377]
  smad3a (108259569): mothers against decapentaplegic homolog 3 [K23605]
  smad3b (124627989): mothers against decapentaplegic homolog 3 [K23605]
  tfr2 (108276265): transferrin receptor protein 2 [K23910]
  emp3a (108254867): epithelial membrane protein 3 [K26257]
  emp3b (108275556): epithelial membrane protein 3 [K26257]
  lrrc32 (108277224): transforming growth factor beta activator LRRC32 [K26316]
  nrros (108273121): transforming growth factor beta activator LRRC33 [K26317]
  skib (108255175): Ski oncogene [K26503]
  skia (108265356): Ski oncogene [K26503]
  si:dkey-5i3.5 (108264361): transmembrane protein 53 [K28359]
  tmem53 (108267395): transmembrane protein 53 [K28359]

Name of this pathway: TGF-beta signaling pathway - Ictalurus punctatus (channel catfish)
KEGG pathway ipu04350
Class: Environmental Information Processing > Signal transduction
